AGORA2 Bacillus megaterium DSM319: ROS detoxification
Organism: Bacillus megaterium DSM319
3 reactions and 13 genes.

- 2 H+ + 2 superoxide => Hydrogen peroxide + O2 in the cytosol. Superoxide Dismutase (EC 1.15.1.1), encoded by g.2568.peg.3909 or g.2568.peg.1820 or (g.2568.peg.4192 or g.2568.peg.1273). KEGG R00275; MetaNetX MNXR104498.
- Hydrogen peroxide + Reduced thioredoxin => 2 H2O + Oxidized thioredoxin in the cytosol. hydrogen peroxide reductase (thioredoxin) (EC 1.11.1.7), encoded by g.2568.peg.4975 or g.2568.peg.367 or g.2568.peg.2726 or g.2568.peg.4534. MetaNetX MNXR84323.
- 2 Hydrogen peroxide => 2 H2O + O2 in the cytosol. Hydrogen-Peroxide:Hydrogen-Peroxide Oxidoreductase Ec:1.11.1.6, encoded by (g.2568.peg.3981 or g.2568.peg.2017 or g.2568.peg.3435 or g.2568.peg.4558 or g.2568.peg.2759) or (g.2568.peg.4558 or g.2568.peg.2759 or g.2568.peg.3981 or g.2568.peg.2017 or g.2568.peg.3435). MetaNetX MNXR1045.